Organism: Burkholderia reimsis. Proteins placed by automatic annotation (unreviewed entries).

Sub-pathway: D-glyceraldehyde 3-phosphate and glycerone phosphate from D-glucose
Step 2 of 4: glucose-6-phosphate isomerase (EC 5.3.1.9). Genes: pgi (DPV79_07455, A0A365QZW7)
  alpha-D-glucose 6-phosphate = beta-D-fructose 6-phosphate [RHEA:11816]
Step 4 of 4: fructose-bisphosphate aldolase (EC 4.1.2.13). Genes: DPV79_12670 (A0A365QX44)
  beta-D-fructose 1,6-bisphosphate = D-glyceraldehyde 3-phosphate + dihydroxyacetone phosphate [RHEA:14729]

Sub-pathway: D-glyceraldehyde 3-phosphate from glycerone phosphate
Step 1 of 1: triose-phosphate isomerase (EC 5.3.1.1). Genes: tpiA (DPV79_34205, A0A365QK26)
  D-glyceraldehyde 3-phosphate = dihydroxyacetone phosphate [RHEA:18585]

Sub-pathway: pyruvate from D-glyceraldehyde 3-phosphate
Step 2 of 5: phosphoglycerate kinase (EC 2.7.2.3). Genes: pgk (DPV79_12680, A0A365QXF0)
  (2R)-3-phosphoglycerate + ATP = (2R)-3-phospho-glyceroyl phosphate + ADP [RHEA:14801]
Step 3 of 5: phosphoglycerate mutase (2,3-diphosphoglycerate-dependent) (EC 5.4.2.11); phosphoglycerate mutase (2,3-diphosphoglycerate-independent) (EC 5.4.2.12). Genes: gpmA (DPV79_17975, A0A365QU37)
  (2R)-2-phosphoglycerate = (2R)-3-phosphoglycerate [RHEA:15901]
Step 4 of 5: phosphopyruvate hydratase (EC 4.2.1.11). Genes: eno (DPV79_21110, A0A365QS42)
  (2R)-2-phosphoglycerate = phosphoenolpyruvate + H2O [RHEA:10164]
Step 5 of 5: pyruvate kinase (EC 2.7.1.40). Genes: pyk (DPV79_12675, A0A365QX41)
  pyruvate + ATP = phosphoenolpyruvate + ADP + H(+) [RHEA:18157]

Pathway: glycolysis (carbohydrate degradation) in Burkholderia reimsis.
